Organism: Punica granatum
Source: MapMan bin assignment (PLAZA 5.0)

Genes assigned to this bin (1):
- PGR004G2297

MapMan bin: RNA processing > organelle machinery > post-transcriptional gene expression regulation > plastidial transcript stability factor (HCF107)
Identifier: 16.11.5.5
Parent bin: RNA processing > organelle machinery > post-transcriptional gene expression regulation
